Organism: Magnolia biondii
Source: MapMan bin assignment (PLAZA 5.0)

Genes assigned to this bin (1):
- MBI04_g08407_MAGBIO

MapMan bin: Protein homeostasis > ubiquitin-proteasome system > 26S proteasome > 20S core particle > beta-type components > component beta type-5
Identifier: 19.2.5.1.2.5
Parent bin: Protein homeostasis > ubiquitin-proteasome system > 26S proteasome > 20S core particle > beta-type components
